Organism: Galdieria sulphuraria
Source: MapMan bin assignment (Mercator4 X4, Ensembl Plants 39)

Genes assigned to this bin (2):
- Gasu_06540 (SNF2 domain-containing protein)
- Gasu_12420 (SNF2 domain-containing protein)

MapMan bin: Chromatin organisation > chromatin remodeling complexes > ATPase core components > SSO1653-like group > SHPRH chromatin remodeling factor
Identifier: 12.4.1.4.1
Parent bin: Chromatin organisation > chromatin remodeling complexes > ATPase core components > SSO1653-like group
